One subsystem of EMBL GEMs Chroococcidiopsis thermalis PCC 7203, a genome-scale metabolic model of Chroococcidiopsis thermalis PCC 7203: 26 reactions and 44 genes.
The model file names no subsystems; reactions are grouped by the subsystem or pathway that their identifiers have in BiGG, VMH, KEGG or MetaCyc, so a group may be only a fragment of its pathway.

1. Alcohol dehydrogenase (ethanol, NADP), EC 1.1.1.1, 1.1.1.184, 1.1.1.2
   Ethanol + NADP+ ⇌ Acetaldehyde + H+ + NADPH  (cytosol)
   Genes: WP_015152738.1 or WP_015153852.1 or WP_015154137.1

2. Enolase, EC 4.2.1.11
   D-Glycerate 2-phosphate ⇌ H2O + Phosphoenolpyruvate  (cytosol)
   Genes: WP_015154802.1

3. Pyruvate kinase, EC 2.7.1.40
   ADP + H+ + Phosphoenolpyruvate → ATP + Pyruvate  (cytosol)
   Genes: WP_015155216.1

4. Pyruvate dehydrogenase, EC 2.3.1.12
   CoA + NAD+ + Pyruvate → Acetyl-CoA + CO2 + NADH  (cytosol)
   Genes: WP_015153537.1 and WP_015154036.1 and WP_015154896.1

5. Pyruvate-ferredoxin oxidoreductase, EC 1.2.7.1, 1.2.7.11
   CoA + Pyruvate + 2 Oxidized ferredoxin → Acetyl-CoA + CO2 + H+ + 2 Reduced ferredoxin  (cytosol)
   Genes: WP_015156339.1

6. Phosphoenolpyruvate synthase, EC 2.7.9.2
   ATP + H2O + Pyruvate → AMP + 2 H+ + Phosphoenolpyruvate + Phosphate  (cytosol)
   Genes: WP_015153697.1 or WP_041462353.1 or WP_041462496.1

7. Glucose-1-phosphatase, EC 3.1.3.10
   D-Glucose 1-phosphate + H2O → D-Glucose + Phosphate  (periplasm)
   Genes: WP_015153007.1

8. Glucose 6 phosphate isomerase, EC 5.3.1.9
   Beta D glucose 6 phosphate ⇌ D-Fructose 6-phosphate  (cytosol)
   Genes: WP_015156915.1

9. Phosphofructokinase, EC 2.7.1.11
   ATP + D-Fructose 6-phosphate → ADP + D-Fructose 1,6-bisphosphate + H+  (cytosol)
   Genes: WP_015154798.1

10. Fructose-bisphosphate aldolase, EC 4.1.2.13
   D-Fructose 1,6-bisphosphate ⇌ Dihydroxyacetone phosphate + Glyceraldehyde 3-phosphate  (cytosol)
   Genes: WP_015156797.1 or WP_015157137.1

11. Triose-phosphate isomerase, EC 5.3.1.1
   Dihydroxyacetone phosphate ⇌ Glyceraldehyde 3-phosphate  (cytosol)
   Genes: WP_071925438.1

12. Glyceraldehyde-3-phosphate dehydrogenase, EC 1.2.1.59
   Glyceraldehyde 3-phosphate + NAD+ + Phosphate ⇌ 3-Phospho-D-glyceroyl phosphate + H+ + NADH  (cytosol)
   Genes: WP_015152497.1 or WP_015154863.1

13. Glyceraldehyde-3-phosphate dehydrogenase (NAD(P)+) (phosphorylating), EC 1.2.1.59
   3-Phospho-D-glyceroyl phosphate + H+ + NADPH → Glyceraldehyde 3-phosphate + NADP+ + Phosphate  (cytosol)
   Genes: WP_015154863.1 or WP_015156647.1

14. Phosphoglycerate kinase, EC 2.7.2.3
   3-Phospho-D-glycerate + ATP ⇌ 3-Phospho-D-glyceroyl phosphate + ADP  (cytosol)
   Genes: WP_015153171.1

15. Fructose-bisphosphatase, EC 3.1.3.11
   D-Fructose 1,6-bisphosphate + H2O → D-Fructose 6-phosphate + Phosphate  (cytosol)
   Genes: WP_015152854.1 or WP_015155491.1 or WP_015157307.1

16. Glucose-6-phosphate isomerase, EC 5.3.1.9
   D-Glucose 6-phosphate ⇌ D-Fructose 6-phosphate  (cytosol)
   Genes: WP_015156915.1

17. Glycine-cleavage complex, EC 1.8.1.4
   NAD+ + Dihydrolipolprotein → H+ + NADH + Lipoylprotein  (cytosol)
   Genes: WP_015155328.1

18. Phosphoglycerate mutase, EC 5.4.2.12
   D-Glycerate 2-phosphate ⇌ 3-Phospho-D-glycerate  (cytosol)
   Genes: WP_015152269.1 or WP_015152498.1 or WP_015154296.1 or WP_015154720.1 or WP_015154825.1 or WP_015157236.1 or WP_015157260.1

19. Glucose-6-phosphate phosphatase, EC 3.1.3.9
   D-Glucose 6-phosphate + H2O → D-Glucose + Phosphate  (cytosol)
   Genes: WP_015157328.1

20. Hexokinase (D-glucose:ATP), EC 2.7.1.2
   ATP + D-Glucose → ADP + D-Glucose 6-phosphate + H+  (cytosol)
   Genes: WP_015152430.1 or WP_015152781.1 or WP_015157237.1

21. 1,4-alpha-glucan branching enzyme (glycogen -> bglycogen), EC 2.4.1.18
   Glycogen → Branching glycogen  (cytosol)
   Genes: WP_041462369.1

22. Glycogen phosphorylase, EC 2.4.1.1
   Branching glycogen + Phosphate → D-Glucose 1-phosphate  (cytosol)
   Genes: WP_015152496.1

23. Glucose-1-phosphate adenylyltransferase, EC 2.7.7.27
   ATP + D-Glucose 1-phosphate + H+ → ADPglucose + Diphosphate  (cytosol)
   Genes: WP_015153007.1

24. Glycogen synthase (ADPGlc), EC 2.4.1.21
   ADPglucose → ADP + Glycogen + H+  (cytosol)
   Genes: WP_015152260.1 or WP_015155019.1

25. Glycogen phosphorylase
   Glycogen + Phosphate → D-Glucose 1-phosphate  (cytosol)
   Genes: WP_015152496.1 or WP_015156955.1 or WP_015157170.1 or WP_041462369.1

26. Glycogen debranching enzyme (bglycogen -> glycogen), EC 2.4.1.18
   Branching glycogen → Glycogen  (cytosol)
   Genes: WP_015153585.1

Subsystem: Glycolysis / Gluconeogenesis